N(7)-methylguanine-tRNA biosynthesis in Callorhinchus milii

Class: tRNA modification. Proteins placed by automatic annotation (unreviewed entries).

Member: tRNA (guanine(46)-N(7))-methyltransferase (EC 2.1.1.33). Genes: METTL1 (V9L1P4)
  guanosine(46) in tRNA + S-adenosyl-L-methionine = N(7)-methylguanosine(46) in tRNA + S-adenosyl-L-homocysteine [RHEA:42708]
Other members. Genes: mettl1 (A0A4W3GWB7), ENSCMIG00000017823.1 (A0A4W3JHI2)
